Polyketide sugar unit biosynthesis - Flagellimonas oceani
KEGG pathway mut00523
Organism: Flagellimonas oceani (Prokaryotes > Bacteria > Bacteroidota > Flagellimonas)
Projected from a reference pathway through KEGG orthologs, so not all of it need apply to this organism.
Class: Metabolism > Metabolism of terpenoids and polyketides

dTDP-L-Rha biosynthesis, Glc-1P => dTDP-L-Rha (module M00793, complete in this genome):
1. D-Glucose 1-phosphate => dTDP-glucose. dTTP + D-Glucose 1-phosphate <=> Diphosphate + dTDP-glucose (R02328, EC 2.7.7.24). Catalysed by glucose-1-phosphate thymidylyltransferase: GVT53_01415, rfbA (GVT53_17430), GVT53_17705.
2. dTDP-glucose => dTDP-4-oxo-6-deoxy-D-glucose. dTDP-glucose <=> dTDP-4-oxo-6-deoxy-D-glucose + H2O (R06513, EC 4.2.1.46). Catalysed by dTDP-glucose 4,6-dehydratase: rfbB (GVT53_17425), GVT53_17530.
3. dTDP-4-oxo-6-deoxy-D-glucose <=> dTDP-4-dehydro-beta-L-rhamnose (R06514, EC 5.1.3.13). Catalysed by dTDP-4-dehydrorhamnose 3,5-epimerase: rfbC (GVT53_17435).
4. dTDP-4-dehydro-beta-L-rhamnose => dTDP-L-rhamnose. dTDP-L-rhamnose + NADP+ <=> dTDP-4-dehydro-beta-L-rhamnose + NADPH + H+ (R02777, EC 1.1.1.133). Catalysed by dTDP-4-dehydrorhamnose reductase: rfbD (GVT53_17420).

Compounds on the reference map, across all species:
D-Glucose 1-phosphate; dTDP-4-dehydro-beta-L-rhamnose; dTDP-glucose; dTDP-6-deoxy-beta-L-talose; dTDP-L-rhamnose; dTDP-4-amino-4,6-dideoxy-D-glucose; dTDP-D-glucuronate; dTDP-3,4-dioxo-2,6-dideoxy-D-glucose; dTDP-D-fucose; dTDP-4-dimethylamino-4,6-dideoxy-5-C-methyl-D-allose; dTDP-4-oxo-5-C-methyl-L-rhamnose; dTDP-4-amino-4,6-dideoxy-5-C-methyl-D-allose; dTDP-4-oxo-6-deoxy-D-glucose; dTDP-3-oxo-6-deoxy-D-glucose; dTDP-3-oxo-4,6-dideoxy-D-glucose; dTDP-3-amino-3,4,6-trideoxy-D-glucose; dTDP-D-desosamine; dTDP-6-deoxy-D-allose; dTDP-3-methyl-4-oxo-2,6-dideoxy-L-allose; dTDP-L-mycarose; Maltol; dTDP-L-megosamine; dTDP-L-olivose; dTDP-L-oleandrose; dTDP-4-oxo-2,6-dideoxy-D-glucose; dTDP-3-amino-3,6-dideoxy-D-glucose; dTDP-4-oxo-6-deoxy-D-allose; dTDP-4-oxo-2,6-dideoxy-L-mannose; dTDP-4-oxo-2,6-dideoxy-D-allose; dTDP-D-mycaminose; dTDP-3-amino-2,3,6-trideoxy-4-keto-D-glucose; dTDP-5-dimethyl-L-lyxose; dTDP-3-oxo-2,6-dideoxy-D-glucose; dTDP-2,6-dideoxy-D-kanosamine; dTDP-D-angolosamine; dTDP-4-oxo-2,3,6-trideoxy-D-glucose; dTDP-4-amino-2,3,4,6-tetradeoxy-D-glucose; dTDP-D-forosamine; dTDP-3-methyl-4-oxo-2,6-dideoxy-D-glucose; dTDP-3-amino-3,6-dideoxy-alpha-D-galactopyranose; dTDP-3-dimethylamino-3,6-dideoxy-alpha-D-galactopyranose; dTDP-3-dehydro-6-deoxy-alpha-D-galactopyranose; dTDP-3-acetamido-3,6-dideoxy-alpha-D-galactopyranose; dTDP-alpha-D-fucofuranose; dTDP-3-O-methyl-4-oxo-2,6-dideoxy-L-mannose; dTDP-3-N,N-dimethylamino-2,3,6-trideoxy-4-keto-D-glucose; dTDP-3-N,N-dimethylamino-4-oxo-2,3,6-trideoxy-L-allose; dTDP-4-hydroxyamino-4,6-dideoxy-alpha-D-glucose; dTDP-4-deoxy-4-thio-alpha-D-digitoxose; dTDP-3-O-methyl-beta-L-rhamnose; dTDP-4-oxo-alpha-D-xylose; dTDP-4-oxo-2-deoxy-alpha-D-pentos-2-ene; dTDP-4-oxo-2-deoxy-beta-L-xylose; dTDP-4-amino-2,4-dideoxy-beta-L-xylose; dTDP-4-methylamino-2,4-dideoxy-beta-L-xylose; dTDP-4-ethylamino-3-O-methyl-2,4-dideoxy-L-threo-pentopyranose; dTDP-3-methyl-4-oxo-alpha-D-ribopyranose; dTDP-madurosamine

Modules complete in this genome:
  dTDP-L-Rha biosynthesis, Glc-1P => dTDP-L-Rha (M00793)

Related pathways:
  Novobiocin biosynthesis; Amino sugar and nucleotide sugar metabolism; Streptomycin biosynthesis
